Protein glycosylation in Acrocarpospora macrocephala

Class: Protein modification. Proteins placed by automatic annotation (unreviewed entries).

Other members. Genes: Amac_044150 (A0A5M3WXF1), Amac_070100 (A0A5M3X3K2)
